Glycogen biosynthesis in Proteus vulgaris

Class: Glycan biosynthesis. Proteins placed by automatic annotation (unreviewed entries).

Member: glucose-1-phosphate adenylyltransferase (EC 2.7.7.27). Genes: glgC (GTH24_09565, A0A6G6SI65)
  alpha-D-glucose 1-phosphate + ATP + H(+) = ADP-alpha-D-glucose + diphosphate [RHEA:12120]
Member: starch synthase (EC 2.4.1.21). Genes: glgA (GTH24_09570, A0A6G6SHD2)
  [(1->4)-alpha-D-glucosyl](n) + ADP-alpha-D-glucose = [(1->4)-alpha-D-glucosyl](n+1) + ADP + H(+) [RHEA:18189]
Other members. Genes: glgB (GTH24_09555, A0A6G6SHW8)
